EMBL GEMs Xenorhabdus nematophila AN6 1: Anaplerotic Reactions
Organism: Xenorhabdus nematophila AN6 1
8 reactions and 9 genes.
The model file names no subsystems; reactions are grouped by the subsystem or pathway that their identifiers have in BiGG, VMH, KEGG or MetaCyc, so a group may be only a fragment of its pathway.

1. Isocitrate lyase, EC 4.1.3.1
   Isocitrate → Glyoxylate + Succinate  (cytosol)
   Genes: WP_010848783.1

2. Malate synthase, EC 2.3.3.9
   Acetyl-CoA + Glyoxylate + H2O → CoA + H+ + L-Malate  (cytosol)
   Genes: WP_038219458.1

3. Malic enzyme (NAD), EC 1.1.1.39
   L-Malate + NAD+ → CO2 + NADH + Pyruvate  (cytosol)
   Genes: WP_013183881.1

4. Malic enzyme (NADP), EC 1.1.1.40
   L-Malate + NADP+ → CO2 + NADPH + Pyruvate  (cytosol)
   Genes: WP_013184564.1

5. Inorganic diphosphatase, EC 3.6.1.1
   H2O + Diphosphate → H+ + 2 Phosphate  (cytosol)
   Genes: WP_010845228.1 or WP_010845608.1 or WP_010847430.1

6. Inorganic triphosphatase, EC 3.6.1.25
   H2O + Inorganic triphosphate → H+ + Phosphate + Diphosphate  (cytosol)
   Genes: WP_010845608.1 or WP_010847430.1

7. Phosphoenolpyruvate carboxylase, EC 4.1.1.31
   CO2 + H2O + Phosphoenolpyruvate → H+ + Oxaloacetate + Phosphate  (cytosol)
   Genes: WP_071837819.1

8. Phosphoenolpyruvate carboxykinase, EC 4.1.1.49
   ATP + Oxaloacetate → ADP + CO2 + Phosphoenolpyruvate  (cytosol)
   Genes: WP_013185743.1

Genes: WP_010848783.1, WP_038219458.1, WP_013183881.1, WP_013184564.1, WP_010845228.1, WP_010845608.1, WP_010847430.1, WP_071837819.1, WP_013185743.1